Flavobacterium_frigidarium_S25_bc21_testmultiplegenomes (TheMEMOLab/SalmonMicrobialGenomeAtlas_SMGA): genome-scale metabolic model of Flavobacterium frigidarium
File Flavobacterium_frigidarium_S25_bc21_testmultiplegenomes.mat in the GitHub repository TheMEMOLab/SalmonMicrobialGenomeAtlas_SMGA.

The model has 1128 reactions, 1071 metabolites and 746 genes. Metabolites by compartment: cytosol 997, extracellular space 74.
The model file names no subsystems; reactions are grouped by the subsystem or pathway that their identifiers have in BiGG, VMH, KEGG or MetaCyc, so a group may be only a fragment of its pathway.

Subsystems (reactions, genes):
- Reactions with no subsystem: 266, 208
- Transport: 84, 77
- Exchange/demand reaction: 72, 0
- Purine metabolism: 65, 46
- Pyrimidine metabolism: 54, 32
- Fatty acid biosynthesis: 34, 19
- Glycine, serine and threonine metabolism: 23, 32
- Porphyrin and chlorophyll metabolism: 20, 12
- Arginine and proline metabolism: 19, 21
- Valine, leucine and isoleucine degradation: 19, 14
- Phenylalanine, tyrosine and tryptophan biosynthesis: 18, 16
- Fatty acid elongation: 18, 5
- Lipopolysaccharide biosynthesis: 18, 16
- Glycolysis / Gluconeogenesis: 17, 28
- Alanine, aspartate and glutamate metabolism: 17, 29
- Cysteine and methionine metabolism: 16, 20
- Ubiquinone and other terpenoid-quinone biosynthesis: 16, 11
- Folate biosynthesis: 15, 18
- Histidine metabolism: 15, 14
- Pantothenate and CoA biosynthesis: 14, 9
- Lysine biosynthesis: 13, 10
- Citrate cycle (TCA cycle): 12, 11
- Valine, leucine and isoleucine biosynthesis: 12, 11
- Fatty Acid Degradation: 11, 8
- Pentose phosphate pathway: 11, 11
- Nicotinate and nicotinamide metabolism: 10, 11
- Terpenoid backbone biosynthesis: 10, 6
- Amino sugar and nucleotide sugar metabolism: 9, 9
- Riboflavin metabolism: 9, 6
- Fructose and mannose metabolism: 9, 10
- Vitamin B6 metabolism: 8, 6
- Phenylalanine metabolism: 8, 11
- Thiamine metabolism: 8, 7
- One carbon pool by folate: 8, 6
- biotin biosynthesis I: 8, 9
- Starch and sucrose metabolism: 7, 8
- Tryptophan metabolism: 7, 5
- Glyoxylate and dicarboxylate metabolism: 6, 9
- Peptidoglycan biosynthesis: 6, 6
- molybdenum cofactor biosynthesis: 6, 6
- Pyruvate metabolism: 5, 6
- Galactose metabolism: 5, 8
- Glycerophospholipid metabolism: 5, 6
- Propanoate metabolism: 5, 7
- Biotin metabolism: 5, 4
- Exchange and demand reactions: 4, 0
- Nitrogen metabolism: 4, 6
- Methane metabolism: 4, 4
- Carotenoid biosynthesis: 4, 3
- Streptomycin biosynthesis: 4, 6
- D-Glutamine and D-glutamate metabolism: 3, 3
- Glutathione metabolism: 3, 6
- superpathway of chorismate metabolism: 3, 4
- beta-Alanine metabolism: 3, 4
- Glycerolipid metabolism: 3, 4
- Lysine degradation: 3, 2
- Taurine and hypotaurine metabolism: 2, 2
- Pentose and glucuronate interconversions: 2, 2
- D-Alanine metabolism: 2, 4
- Synthesis and degradation of ketone bodies: 2, 3
- Carbon fixation in photosynthetic organisms: 2, 3
- Butanoate metabolism: 2, 2
- Tyrosine metabolism: 2, 3
- Benzoate degradation: 2, 4
- Aminobenzoate degradation: 2, 2
- adenosylcobalamin biosynthesis II (aerobic): 2, 2
- long-chain fatty acid activation: 2, 1
- Lipid A-core biosynthesis (E. coli K-12): 2, 0
- aerobic respiration I (cytochrome c): 2, 7
- thiazole biosynthesis II (aerobic bacteria): 2, 2
- bis(guanylyl molybdenum cofactor) biosynthesis: 2, 1
- (aminomethyl)phosphonate degradation: 1, 1
- iron reduction and absorption: 1, 0
- pyruvate fermentation to acetate and lactate I: 1, 6
- superoxide radicals degradation: 1, 3
- trehalose biosynthesis I: 1, 1
- Carbon fixation pathways in prokaryotes: 1, 1
- superpathway of (Kdo)2-lipid A biosynthesis: 1, 1
- Flavonoid biosynthesis: 1, 1
- sedoheptulose bisphosphate bypass: 1, 2
- L-lysine biosynthesis I: 1, 1
- phenylmercury acetate degradation: 1, 1
- Biosynthesis of siderophore group nonribosomal peptides: 1, 1
- Caprolactam degradation: 1, 1
- Cyanoamino acid metabolism: 1, 1
- Styrene degradation: 1, 1
- rubber biosynthesis: 1, 1
- poly(ribitol phosphate) wall teichoic acid biosynthesis I (B. subtilis): 1, 2
- Sulfur metabolism: 1, 5
- glycerol degradation I: 1, 1
- vancomycin resistance I: 1, 1
- Geraniol degradation: 1, 1
- 9-decynoate biosynthesis: 1, 2
- muropeptide degradation: 1, 1
- ATP biosynthesis: 1, 8
- superpathway of histidine, purine, and pyrimidine biosynthesis: 1, 1
- superpathway of methylglyoxal degradation: 1, 1
- TCA cycle VII (acetate-producers): 1, 1
- pyruvate to cytochrome bo oxidase electron transfer: 1, 1
- spermine and spermidine degradation I: 1, 1
- thiamine diphosphate biosynthesis I (E. coli): 1, 2
- lipoate biosynthesis and incorporation III (Bacillus): 1, 1
- L-lysine degradation VII: 1, 0
- guanylyl molybdenum cofactor biosynthesis: 1, 1
- cytidylyl molybdenum cofactor biosynthesis: 1, 1
- biotin biosynthesis II: 1, 1
- thiazole biosynthesis I (facultative anaerobic bacteria): 1, 1
- methanogenesis from H2 and CO2: 1, 1

Biomass reaction GramNegativeBiomass auto biomass: 40.1102 ATP + 35.5403 H2O + 0.00280616 Thiamine diphosphate + 0.00280616 Riboflavin + 0.00280616 Nicotinamide adenine dinucleotide + 0.00280616 Fe2+ + 0.00280616 Iron (Fe3+) + 0.00280616 Nicotinamide adenine dinucleotide phosphate + 0.219088 L-Glutamate + 0.219088 L-Glutamine + 0.00280616 Coenzyme A + 0.0908319 UTP + 0.00280616 FMN + 0.00280616 Flavin adenine dinucleotide oxidized + 0.00280616 Pyridoxal 5'-phosphate + 0.127801 L-Methionine + 0.00280616 S-Adenosyl-L-methionine + 0.179456 L-Serine + 0.427934 L-Alanine + 0.00280616 Reduced glutathione + 0.00280616 Protoheme + 0.135407 GTP + 0.200831 L-Aspartate + 0.50987 Glycine + 0.00280616 UDP-N-acetyl-D-glucosamine + 0.285438 L-Lysine + 0.200831 L-Asparagine + 0.0841036 CTP + 0.00280616 Sulfate + 0.246697 L-Arginine + 0.0472019 L-Tryptophan + 0.154519 L-Phenylalanine + 0.120677 L-Tyrosine + 0.0761465 L-Cysteine + 0.00280616 5,6,7,8-Tetrahydrofolate + 0.00280616 10-Formyltetrahydrofolate + 0.00280616 5-Methyltetrahydrofolate + 0.00280616 Biotin + 0.375389 L-Leucine + 0.0210546 DATP + 0.00280616 Putrescine + 0.0792636 L-Histidine + 0.352233 L-Valine + 0.184355 L-Proline + 0.211073 L-Threonine + 0.00280616 Adenosylcobalamin + 0.010992 DGTP + 0.00280616 Spermidine + 0.0210546 DTTP + 0.241799 L-Isoleucine + 0.010992 DCTP + 0.00280616 Siroheme + 0.0250106 Undecaprenyl diphosphate + 0.00280616 Potassium + 0.00280616 Zinc + 0.00280616 ACP + 0.00280616 Calcium + 0.00280616 Copper + 0.00280616 Magnesium + 0.00280616 Manganese + 0.00280616 Chloride + 0.00280616 Co2+ + 0.00280616 Menaquinone 8 + 0.00280616 Ubiquinone-8 + 0.00280616 2-Demethylmenaquinone 8 + 0.0250106 Core oligosaccharide lipid A + 0.0311453 Phosphatidylglycerol (dioctadecanoyl, n-C18:0) + 0.0311453 Phosphatidylethanolamine (dioctadecanoyl, n-C18:0) + 0.0250106 PGP + 0.0311453 Cardiolipin (tetraoctadecanoyl, n-C18:0) + proteinsynth + dnarep + rnatrans => 40 H+ + 40 ADP + 39.9972 Phosphate + Biomass: total + 0.484611 Diphosphate + 0.00280616 5,6-Dimethylbenzimidazole + 0.00280616 Cobinamide + 0.00280616 Apoprotein + 0.0250106 PGPm1